Carbohydrate-active enzymes of one genome, by CAZy family (locus or protein name [GenBank protein]).
Glycoside Hydrolases (GH) in 24 proteins; GlycosylTransferases (GT) in 53 proteins; Carbohydrate Esterases (CE) in 2 proteins; Carbohydrate-Binding Modules (CBM) in 2 proteins

GH3 (1): LOE27_12760 (NagZ) [UFE50647.1]
GH8 (1): LOE27_18235 [UFE51693.1]
GH13 (1): LOE27_18015 [UFE51651.1]
GH23 (8): LOE27_04035 [UFE52586.1]; LOE27_21065 [UFE54303.1]; LOE27_21085 [UFE54376.1]; LOE27_22590 (fragment) [UFE54419.1]; LOE27_15795 [UFE51222.1]; LOE27_09630 [UFE53644.1]; LOE27_10275 [UFE50182.1]; LOE27_08450 [UFE53423.1]
GH24 (2): LOE27_11195 [UFE50354.1]; LOE27_13105 [UFE50711.1]
GH25 (1): LOE27_17445 [UFE51542.1]
GH39 (1): LOE27_18900 [UFE51818.1]
GH102 (1): LOE27_01860 [UFE52175.1]
GH103 (4): LOE27_18690 [UFE51776.1]; LOE27_04750 [UFE52720.1]; LOE27_02215 [UFE52245.1]; LOE27_09500 [UFE53621.1]
GH105 (1): LOE27_19665 [UFE53910.1]
GH108 (1): LOE27_13760 [UFE50834.1]
GH186 (1): LOE27_16565 [UFE51372.1]
GHnc (1): LOE27_02985 [UFE52395.1]
GT1 (2): LOE27_17870 [UFE51623.1]; LOE27_17850 [UFE53777.1]
GT2 (11): LOE27_15540 [UFE51172.1]; LOE27_07440 [UFE53234.1]; LOE27_18245 [UFE51695.1]; LOE27_08615 [UFE53452.1]; LOE27_19035 [UFE53801.1]; LOE27_19055 [UFE53805.1]; LOE27_16570 (MdoH) [UFE51373.1]; LOE27_17135 [UFE51482.1]; LOE27_01225 [UFE52055.1]; LOE27_19040 [UFE53802.1]; LOE27_17130 [UFE51481.1]
GT4 (14): LOE27_18960 [UFE51830.1]; LOE27_17860 (fragment) [UFE53778.1]; LOE27_17125 [UFE51480.1]; LOE27_19400 [UFE53870.1]; LOE27_01210 [UFE52052.1]; LOE27_10085 [UFE50151.1]; LOE27_19395 [UFE53869.1]; LOE27_20940 [UFE54280.1]; LOE27_08720 [UFE53471.1]; LOE27_14295 [UFE50937.1]; LOE27_17855 [UFE51621.1]; LOE27_18925 (fragment) [UFE51823.1]; LOE27_00990 [UFE52010.1]; LOE27_19250 [UFE53841.1]
GT11 (1): LOE27_03060 [UFE52410.1]
GT14 (2): LOE27_01200 [UFE52051.1]; LOE27_03805 [UFE52542.1]
GT19 (1): LOE27_10365 (LpxB) [UFE50198.1]
GT25 (2): LOE27_03075 [UFE52413.1]; LOE27_10185 [UFE50168.1]
GT26 (1): LOE27_17165 [UFE51488.1]
GT28 (1): LOE27_14540 [UFE50983.1]
GT30 (2): LOE27_14290 [UFE50936.1]; LOE27_02840 [UFE52366.1]
GT32 (2): LOE27_07250 [UFE53196.1]; LOE27_00580 [UFE51934.1]
GT51 (4): LOE27_12965 [UFE50685.1]; LOE27_02415 (PbpC) [UFE52282.1]; LOE27_01075 (MtgA) [UFE52027.1]; LOE27_03845 [UFE52549.1]
GT81 (1): LOE27_18740 [UFE51786.1]
GT107+GT107 (1): LOE27_05840 [UFE52927.1]
GT119 (2): LOE27_18515 (RodA) [UFE51742.1]; LOE27_14545 (FtsW) [UFE50984.1]
GTnc (6): LOE27_06545 [UFE53064.1]; LOE27_13840 [UFE50850.1]; LOE27_10190 [UFE50169.1]; LOE27_18955 [UFE51829.1]; LOE27_19255 [UFE53842.1]; LOE27_13830 [UFE50848.1]
CE4 (1): LOE27_20450 (PuuE) [UFE54101.1]
CE11 (1): LOE27_14490 (LpxC) [UFE50974.1]
CBM50 (1): LOE27_09330 [UFE53588.1]
CBM50+CBM50 (1): LOE27_13940 [UFE50869.1]

Together, these records describe Pseudosulfitobacter pseudonitzschiae TC12-54.